(R)-pantothenate biosynthesis in Rhizobium album

Class: Cofactor biosynthesis. Proteins placed by automatic annotation (unreviewed entries).

Sub-pathway: (R)-pantoate from 3-methyl-2-oxobutanoate
Step 1 of 2: 3-methyl-2-oxobutanoate hydroxymethyltransferase (EC 2.1.2.11). Genes: panB (DEM27_20380, A0A2U2DMD1)
  (6R)-5,10-methylene-5,6,7,8-tetrahydrofolate + 3-methyl-2-oxobutanoate + H2O = 2-dehydropantoate + (6S)-5,6,7,8-tetrahydrofolate [RHEA:11824]

Sub-pathway: (R)-pantothenate from (R)-pantoate and beta-alanine
Step 1 of 1: pantoate--beta-alanine ligase (AMP-forming) (EC 6.3.2.1). Genes: panC (DEM27_20375, A0A2U2DMI3)
  (R)-pantoate + beta-alanine + ATP = (R)-pantothenate + AMP + diphosphate + H(+) [RHEA:10912]
